Molybdopterin biosynthesis in Pseudolabrys sp. FHR47

Genome GCF_005153485.1 (Alphaproteobacteria); 12 of 12 orthologous groups present.

- ModA, ABC-type molybdate transport system, periplasmic component (COG0725): E8Q40_RS02755 (WP_137042948.1, 266 aa), E8Q40_RS03550 (WP_137043088.1, 261 aa), E8Q40_RS10980 (WP_137044569.1, 255 aa)
- ModB, ABC-type molybdate transport system, permease component (COG4149): E8Q40_RS02760 (WP_246663138.1, 223 aa), E8Q40_RS03545 (WP_137043087.1, 230 aa)
- ModC, ABC-type molybdate transport system, ATPase component (COG4148): E8Q40_RS02765 (WP_137042950.1, 365 aa), E8Q40_RS03540 (WP_137043086.1, 219 aa)
- MoaA, GTP 3',8-cyclase MoaA (COG2896; EC 4.1.99.22): E8Q40_RS14505 (WP_137045217.1, 346 aa)
- MoaC, Molybdenum cofactor biosynthesis enzyme MoaC (COG0315; EC 4.6.1.17): E8Q40_RS11655 (WP_137044721.1, 174 aa)
- MoaE, Molybdopterin synthase catalytic subunit MoaE (COG0314; EC 2.8.1.12): E8Q40_RS06545 (WP_168197753.1, 157 aa)
- MoaD, Molybdopterin synthase sulfur carrier subunit MoaD (COG1977; EC 2.8.1.12): E8Q40_RS06540 (WP_137046619.1, 83 aa)
- MobA, Molybdopterin-guanine dinucleotide biosynthesis protein A (COG0746; EC 2.7.7.77): E8Q40_RS21060 (WP_137046369.1, 210 aa)
- MobB, Molybdopterin-guanine dinucleotide biosynthesis adapter protein (COG1763): E8Q40_RS21070 (WP_168197970.1, 174 aa)
- ThiF, Molybdopterin biosynthesis adenylyltransferase (COG0476; EC 2.7.7.80): E8Q40_RS01725 (WP_137042765.1, 268 aa)
- MoeA, Molybdopterin Mo-transferase (COG0303; EC 2.10.1.1): E8Q40_RS08875 (WP_137044041.1, 540 aa), E8Q40_RS11650 (WP_137044720.1, 402 aa), E8Q40_RS21065 (WP_137046370.1, 429 aa), E8Q40_RS21075 (WP_137046372.1, 661 aa), E8Q40_RS21080 (WP_137046373.1, 374 aa)
- MoaB, Molybdopterin adenylyltransferase MoaB/MogA (COG0521; EC 2.7.7.75): E8Q40_RS17145 (WP_137045693.1, 187 aa)
